3,4-dihydroxybenzoate biosynthesis in Aliirhizobium smilacinae

Class: Aromatic compound metabolism. Proteins placed by automatic annotation (unreviewed entries).

Sub-pathway: 3,4-dihydroxybenzoate from 3-dehydroquinate
Step 2 of 2: 3-dehydroshikimate dehydratase (EC 4.2.1.118). Genes: FHP24_11115 (A0A5C4XLH4)
  3-dehydroshikimate = 3,4-dihydroxybenzoate + H2O [RHEA:24848]
